# RNA biosynthesis > RNA polymerase II-dependent transcription > transcription co-activation > MEDIATOR complex > head module > component MED18

Organism: Utricularia gibba
Source: MapMan bin assignment (PLAZA 5.0)

Genes assigned to this bin (1):
- unitig_744.g23988

Identifier: 15.3.4.4.1.5
Parent bin: RNA biosynthesis > RNA polymerase II-dependent transcription > transcription co-activation > MEDIATOR complex > head module
